Path2Models BMID000000141058: Sesquiterpenoid and triterpenoid biosynthesis
Organism: Burkholderia glumae (strain BGR1)
6 reactions and 7 genes.
The model assigns no subsystems; reactions are grouped by the KEGG pathway of their KEGG reaction, so a group may be only a fragment of its pathway. Arrows are two-way because the pipeline did not curate directions.

- 2 Farnesyl diphosphate <-> diphosphate(3-) + presqualene diphosphate in the intracellular. farnesyl-diphosphate:farnesyl-diphosphate farnesyltransferase (EC 2.5.1.-, 2.5.1.103, 2.5.1.21, 2.5.1.96), encoded by bglu_2g21520 or MetaCyc_GJI5_5655_MONOMER or MetaCyc_GJI5_5776_MONOMER.
- H(+) + presqualene diphosphate + NADPH <-> diphosphate(3-) + squalene + NADP(+) in the intracellular. presqualene-diphosphate diphosphate-lyase (reducing, squalene-forming) (EC 1.3.1.-, 1.3.1.96, 2.5.1.21), encoded by bglu_2g21520 or MetaCyc_GJI5_5655_MONOMER or MetaCyc_GJI5_5776_MONOMER.
- H(+) + squalene + dioxygen + NADPH <-> (S)-2,3-epoxysqualene + H2O + NADP(+) in the intracellular. squalene,NADPH:oxygen oxidoreductase (2,3-epoxidizing) (EC 1.14.13.132, 1.14.99.7), no gene assigned.
- H(+) + (2E,6E)-farnesal + NADPH <-> (2E,6E)-farnesol + NADP(+) in the intracellular. 2-trans,6-trans-farnesol:NADP+ 1-oxidoreductase (EC 1.1.1.216), no gene assigned.
- squalene <-> hop-22(29)-ene in the intracellular. squalene mutase (cyclizing) (EC 5.4.99.17), encoded by bglu_2g02870 or bglu_2g22720 or MetaCyc_GJI5_3779_MONOMER or MetaCyc_GJI5_5775_MONOMER.
- H2O + squalene <-> hopan-22-ol in the intracellular. squalene mutase (cyclizing) (EC 4.2.1.129, 5.4.99.17), encoded by bglu_2g02870 or bglu_2g22720.